A KEGG organism pathway
Organism: Staphylococcus edaphicus (Prokaryotes > Bacteria > Bacilli > Staphylococcus)
Projected from a reference pathway through KEGG orthologs, so not all of it need apply to this organism.

[Reactions]
- D-Ribose 5-phosphate + D-Glyceraldehyde 3-phosphate + L-Glutamine => Pyridoxal phosphate. D-Ribose 5-phosphate + D-Glyceraldehyde 3-phosphate + L-Glutamine <=> Pyridoxal phosphate + L-Glutamate + 3 H2O + Orthophosphate (R10089, EC 4.3.3.6). Catalysed by pyridoxal 5'-phosphate synthase pdxS subunit: pdxS (MNY58_12035); pyridoxal 5'-phosphate synthase pdxT subunit: pdxT (MNY58_12030).
- O-Phospho-4-hydroxy-L-threonine => 4-Hydroxy-L-threonine. O-Phospho-4-hydroxy-L-threonine + H2O <=> 4-Hydroxy-L-threonine + Orthophosphate (R05086, EC 4.2.3.1). Catalysed by threonine synthase: thrC (MNY58_07965).
- Pyridoxal => Pyridoxal phosphate. ATP + Pyridoxal <=> ADP + Pyridoxal phosphate (R00174, EC 2.7.1.35). Catalysed by pyridoxine kinase: thiD (MNY58_11490).
- Pyridoxine => Pyridoxine phosphate. ATP + Pyridoxine <=> ADP + Pyridoxine phosphate (R01909, EC 2.7.1.35). Catalysed by pyridoxine kinase: thiD.
- Pyridoxamine => Pyridoxamine phosphate. ATP + Pyridoxamine <=> ADP + Pyridoxamine phosphate (R02493, EC 2.7.1.35). Catalysed by pyridoxine kinase: thiD.

The pathway described above: Vitamin B6 metabolism - Staphylococcus edaphicus
KEGG pathway seda00750
Class: Metabolism > Metabolism of cofactors and vitamins

[Modules complete in this genome]
- Pyridoxal phosphate biosynthesis, R5P + glyceraldehyde-3P + glutamine => pyridoxal-P (M00916)
